MapMan bin: RNA processing > RNA modification > tRNA methylation > tRNA adenosine-methyltransferase (TRM13)
Species: Musa acuminata
Database: MapMan bin assignment (PLAZA 5.0)
Identifier: 16.5.7.12
Parent bin: RNA processing > RNA modification > tRNA methylation

Genes assigned to this bin (1):
- Ma05_g00070
